Zpz_sc03359.1.g00040.1.sm.mk targets (part 2 of 16)
Zoysia pacifica, PlantRegMap

Genes with the motif in their promoter, continued:
Zpz_sc05520.1.g00020.1.am.mk, Zpz_sc00046.1.g00470.1.am.mk, Zpz_sc02088.1.g00070.1.sm.mk, Zpz_sc01143.1.g00080.1.sm.mk, Zpz_sc03430.1.g00030.1.sm.mkhc, Zpz_sc03887.1.g00010.1.am.mk, Zpz_sc01045.1.g00360.1.am.mk, Zpz_sc00125.1.g00370.1.sm.mk, Zpz_sc02416.1.g00070.1.am.mkhc, Zpz_sc00461.1.g00010.1.am.mk, Zpz_sc01009.1.g00030.1.am.mk, Zpz_sc00364.1.g00170.1.sm.mkhc, Zpz_sc00084.1.g00610.1.es.mkhc, Zpz_sc01162.1.g00050.1.am.mkhc, Zpz_sc00002.1.g01670.1.sm.mkhc, Zpz_sc02021.1.g00050.1.sm.mkhc, Zpz_sc00011.1.g00810.1.es.mkhc, Zpz_sc00050.1.g00180.1.am.mkhc, Zpz_sc00279.1.g00080.1.am.mk, Zpz_sc00058.1.g00740.1.am.mk, Zpz_sc02896.1.g00050.1.sm.mk, Zpz_sc01852.1.g00080.1.sm.mkhc, Zpz_sc05678.1.g00010.1.am.mk, Zpz_sc00407.1.g00270.1.am.mkhc, Zpz_sc00126.1.g00150.1.am.mk,
Zpz_sc00506.1.g00110.1.am.mk, Zpz_sc04214.1.g00010.1.am.mk, Zpz_sc02463.1.g00080.1.am.mk, Zpz_sc07814.1.g00010.1.am.mk, Zpz_sc01032.1.g00030.1.am.mkhc, Zpz_sc00034.1.g00110.1.am.mk, Zpz_sc01175.1.g00110.1.am.mk, Zpz_sc00020.1.g00780.1.sm.mkhc, Zpz_sc00464.1.g00100.1.sm.mk, Zpz_sc01101.1.g00210.1.sm.mkhc, Zpz_sc01085.1.g00130.1.am.mk, Zpz_sc02610.1.g00110.1.sm.mkhc, Zpz_sc01729.1.g00060.1.sm.mk, Zpz_sc00046.1.g00320.1.sm.mk, Zpz_sc03825.1.g00020.1.am.mk, Zpz_sc00635.1.g00180.1.am.mkhc, Zpz_sc00086.1.g00450.1.sm.mk, Zpz_sc02778.1.g00060.1.am.mk, Zpz_sc01871.1.g00140.1.am.mk, Zpz_sc00341.1.g00300.1.sm.mk, Zpz_sc00171.1.g00290.1.sm.mkhc, Zpz_sc00569.1.g00120.1.am.mk, Zpz_sc03578.1.g00050.1.am.mk, Zpz_sc01092.1.g00190.1.sm.mk, Zpz_sc01027.1.g00130.1.sm.mkhc,
Zpz_sc00445.1.g00290.1.am.mk, Zpz_sc00546.1.g00220.1.sm.mkhc, Zpz_sc00377.1.g00090.1.sm.mkhc, Zpz_sc00087.1.g00370.1.am.mk, Zpz_sc02634.1.g00010.1.sm.mk, Zpz_sc01555.1.g00080.1.sm.mkhc, Zpz_sc02243.1.g00090.1.am.mk, Zpz_sc03344.1.g00050.1.sm.mkhc, Zpz_sc01223.1.g00110.1.am.mk, Zpz_sc00351.1.g00010.1.am.mk, Zpz_sc00004.1.g01130.1.sm.mkhc, Zpz_sc00267.1.g00080.1.sm.mk, Zpz_sc00448.1.g00090.1.sm.mkhc, Zpz_sc00015.1.g00840.1.sm.mk, Zpz_sc00874.1.g00010.1.sm.mk, Zpz_sc03998.1.g00050.1.am.mk, Zpz_sc03055.1.g00120.1.am.mk, Zpz_sc04521.1.g00030.1.am.mk, Zpz_sc00497.1.g00140.1.sm.mkhc, Zpz_sc03975.1.g00020.1.sm.mkhc, Zpz_sc01317.1.g00070.1.sm.mk, Zpz_sc00744.1.g00150.1.am.mk, Zpz_sc01581.1.g00210.1.sm.mk, Zpz_sc02510.1.g00070.1.sm.mkhc, Zpz_sc02379.1.g00060.1.am.mk,
Zpz_sc03501.1.g00020.1.am.mk, Zpz_sc00003.1.g00100.1.sm.mkhc, Zpz_sc00046.1.g00840.1.am.mk, Zpz_sc01455.1.g00120.1.sm.mk, Zpz_sc00423.1.g00150.1.am.mk, Zpz_sc02916.1.g00010.1.sm.mk, Zpz_sc00053.1.g00120.1.am.mk, Zpz_sc01103.1.g00060.1.sm.mkhc, Zpz_sc02246.1.g00010.1.sm.mk, Zpz_sc00090.1.g00120.1.sm.mkhc, Zpz_sc00010.1.g00350.1.am.mk, Zpz_sc01045.1.g00040.1.am.mk, Zpz_sc00013.1.g00100.1.sm.mkhc, Zpz_sc00004.1.g00970.1.sm.mk, Zpz_sc00012.1.g00540.1.am.mkhc, Zpz_sc02580.1.g00040.1.am.mk, Zpz_sc00046.1.g00800.1.am.mkhc, Zpz_sc02162.1.g00100.1.am.mk, Zpz_sc00817.1.g00120.1.sm.mk, Zpz_sc00854.1.g00190.1.sm.mk, Zpz_sc00186.1.g00290.1.sm.mk, Zpz_sc03355.1.g00030.1.sm.mkhc, Zpz_sc01458.1.g00160.1.sm.mk, Zpz_sc00547.1.g00090.1.sm.mkhc, Zpz_sc01496.1.g00020.1.am.mk,
Zpz_sc00496.1.g00210.1.sm.mk, Zpz_sc00005.1.g00250.1.am.mkhc, Zpz_sc00046.1.g00360.1.sm.mkhc, Zpz_sc00134.1.g00610.1.sm.mkhc, Zpz_sc00518.1.g00190.1.sm.mk, Zpz_sc02958.1.g00030.1.sm.mkhc, Zpz_sc06053.1.g00010.1.am.mk, Zpz_sc00687.1.g00150.1.sm.mkhc, Zpz_sc00039.1.g00950.1.am.mkhc, Zpz_sc03675.1.g00010.1.am.mk, Zpz_sc00031.1.g00870.1.es.mkhc, Zpz_sc00024.1.g00480.1.am.mkhc, Zpz_sc00026.1.g00420.1.sm.mkhc, Zpz_sc03260.1.g00020.1.am.mk, Zpz_sc00318.1.g00330.1.am.mkhc, Zpz_sc02206.1.g00080.1.am.mk, Zpz_sc02232.1.g00020.1.sm.mkhc, Zpz_sc01277.1.g00040.1.sm.mkhc, Zpz_sc03883.1.g00050.1.sm.mk, Zpz_sc00024.1.g00210.1.am.mk, Zpz_sc00923.1.g00100.1.am.mkhc, Zpz_sc04603.1.g00030.1.am.mk, Zpz_sc11985.1.g00010.1.am.mk, Zpz_sc00181.1.g00270.1.sm.mkhc, Zpz_sc03296.1.g00020.1.am.mk,
Zpz_sc01247.1.g00140.1.sm.mkhc, Zpz_sc00083.1.g00390.1.am.mk, Zpz_sc01720.1.g00080.1.sm.mk, Zpz_sc08499.1.g00010.1.sm.mk, Zpz_sc01023.1.g00030.1.sm.mkhc, Zpz_sc00379.1.g00030.1.am.mk, Zpz_sc00232.1.g00540.1.sm.mkhc, Zpz_sc00136.1.g00020.1.am.mk, Zpz_sc02339.1.g00100.1.am.mk, Zpz_sc00022.1.g00740.1.sm.mkhc, Zpz_sc00257.1.g00030.1.sm.mk, Zpz_sc01357.1.g00080.1.sm.mk, Zpz_sc10599.1.g00010.1.am.mk, Zpz_sc01385.1.g00140.1.sm.mkhc, Zpz_sc02016.1.g00020.1.sm.mkhc, Zpz_sc00330.1.g00210.1.sm.mk, Zpz_sc00591.1.g00220.1.am.mkhc, Zpz_sc02902.1.g00030.1.am.mk, Zpz_sc01720.1.g00200.1.es.mkhc, Zpz_sc04408.1.g00030.1.sm.mkhc, Zpz_sc00385.1.g00490.1.am.mk, Zpz_sc00036.1.g00200.1.am.mk, Zpz_sc00393.1.g00390.1.am.mkhc, Zpz_sc00986.1.g00170.1.am.mk, Zpz_sc01314.1.g00020.1.am.mk,
Zpz_sc00260.1.g00020.1.sm.mkhc, Zpz_sc00839.1.g00140.1.am.mk, Zpz_sc00607.1.g00240.1.am.mkhc, Zpz_sc00034.1.g00670.1.am.mk, Zpz_sc00808.1.g00100.1.am.mk, Zpz_sc00048.1.g00080.1.am.mk, Zpz_sc00800.1.g00010.1.am.mkhc, Zpz_sc00200.1.g00390.1.am.mkhc, Zpz_sc00313.1.g00180.1.sm.mk, Zpz_sc00567.1.g00140.1.sm.mkhc, Zpz_sc00645.1.g00020.1.am.mk, Zpz_sc00917.1.g00140.1.sm.mkhc, Zpz_sc02633.1.g00100.1.sm.mkhc, Zpz_sc00180.1.g00130.1.am.mk, Zpz_sc01410.1.g00140.1.sm.mk, Zpz_sc00040.1.g00090.1.am.mk, Zpz_sc00396.1.g00090.1.am.mk, Zpz_sc01071.1.g00040.1.am.mkhc, Zpz_sc00769.1.g00170.1.sm.mkhc, Zpz_sc01911.1.g00010.1.sm.mk, Zpz_sc03263.1.g00070.1.sm.mkhc, Zpz_sc01458.1.g00170.1.sm.mk, Zpz_sc01200.1.g00040.1.am.mk, Zpz_sc00798.1.g00060.1.sm.mk, Zpz_sc00321.1.g00170.1.am.mk,
Zpz_sc01579.1.g00160.1.sm.mkhc, Zpz_sc02372.1.g00080.1.sm.mk, Zpz_sc01042.1.g00180.1.am.mk, Zpz_sc03612.1.g00060.1.sm.mkhc, Zpz_sc03699.1.g00060.1.am.mk, Zpz_sc01392.1.g00020.1.sm.mkhc, Zpz_sc06042.1.g00010.1.sm.mk, Zpz_sc01559.1.g00230.1.am.mk, Zpz_sc00628.1.g00120.1.sm.mk, Zpz_sc02393.1.g00120.1.am.mk, Zpz_sc00148.1.g00030.1.sm.mk, Zpz_sc00090.1.g00300.1.am.mk, Zpz_sc00013.1.g00620.1.am.mk, Zpz_sc00033.1.g00610.1.sm.mk, Zpz_sc00187.1.g00650.1.am.mk, Zpz_sc00064.1.g00330.1.am.mk, Zpz_sc00831.1.g00170.1.sm.mk, Zpz_sc00143.1.g00170.1.am.mkhc, Zpz_sc04109.1.g00040.1.am.mk, Zpz_sc01050.1.g00020.1.sm.mk, Zpz_sc02113.1.g00050.1.am.mk, Zpz_sc01149.1.g00090.1.am.mk, Zpz_sc00278.1.g00440.1.am.mkhc, Zpz_sc02997.1.g00040.1.sm.mkhc, Zpz_sc00020.1.g00960.1.sm.mk,
Zpz_sc03305.1.g00060.1.am.mk, Zpz_sc01819.1.g00090.1.sm.mk, Zpz_sc02955.1.g00100.1.am.mk, Zpz_sc02416.1.g00120.1.am.mk, Zpz_sc03031.1.g00020.1.sm.mkhc, Zpz_sc00962.1.g00180.1.sm.mkhc, Zpz_sc00263.1.g00050.1.am.mk, Zpz_sc00011.1.g00760.1.sm.mk, Zpz_sc00168.1.g00200.1.sm.mkhc, Zpz_sc05999.1.g00030.1.am.mk, Zpz_sc00435.1.g00310.1.am.mkhc, Zpz_sc01051.1.g00150.1.sm.mk, Zpz_sc00371.1.g00190.1.sm.mk, Zpz_sc03853.1.g00040.1.am.mk, Zpz_sc02250.1.g00070.1.am.mkhc, Zpz_sc01032.1.g00230.1.am.mk, Zpz_sc00369.1.g00050.1.sm.mkhc, Zpz_sc01528.1.g00120.1.sm.mkhc, Zpz_sc02657.1.g00050.1.sm.mkhc, Zpz_sc01525.1.g00010.1.am.mk, Zpz_sc00196.1.g00030.1.sm.mkhc, Zpz_sc07483.1.g00010.1.am.mk, Zpz_sc00051.1.g00040.1.sm.mk, Zpz_sc00050.1.g00670.1.sm.mkhc, Zpz_sc02086.1.g00030.1.am.mk,
Zpz_sc00951.1.g00050.1.sm.mkhc, Zpz_sc02465.1.g00140.1.sm.mk, Zpz_sc01114.1.g00070.1.am.mkhc, Zpz_sc00866.1.g00080.1.sm.mk, Zpz_sc00608.1.g00170.1.am.mk, Zpz_sc00961.1.g00040.1.sm.mkhc, Zpz_sc00086.1.g00330.1.am.mk, Zpz_sc00488.1.g00050.1.sm.mk, Zpz_sc01211.1.g00080.1.sm.mkhc, Zpz_sc00470.1.g00110.1.sm.mkhc, Zpz_sc00558.1.g00060.1.sm.mkhc, Zpz_sc03116.1.g00050.1.am.mk, Zpz_sc01125.1.g00090.1.am.mk, Zpz_sc00292.1.g00070.1.am.mkhc, Zpz_sc02535.1.g00060.1.sm.mk, Zpz_sc01700.1.g00040.1.am.mk, Zpz_sc00237.1.g00550.1.am.mk, Zpz_sc01916.1.g00140.1.sm.mkhc, Zpz_sc02287.1.g00070.1.sm.mk, Zpz_sc01579.1.g00140.1.am.mkhc, Zpz_sc00097.1.g00050.1.sm.mkhc, Zpz_sc00235.1.g00510.1.sm.mkhc, Zpz_sc01675.1.g00070.1.am.mk, Zpz_sc00225.1.g00160.1.sm.mk, Zpz_sc02305.1.g00030.1.sm.mkhc,
Zpz_sc00041.1.g00210.1.sm.mk, Zpz_sc02730.1.g00030.1.sm.mkhc, Zpz_sc01890.1.g00030.1.am.mk, Zpz_sc00797.1.g00010.1.am.mk, Zpz_sc02017.1.g00020.1.sm.mkhc, Zpz_sc00228.1.g00240.1.sm.mk, Zpz_sc00114.1.g00200.1.am.mk, Zpz_sc00809.1.g00080.1.sm.mkhc, Zpz_sc04177.1.g00030.1.am.mkhc, Zpz_sc00105.1.g00330.1.am.mk, Zpz_sc00550.1.g00160.1.sm.mk, Zpz_sc02665.1.g00050.1.am.mk, Zpz_sc00690.1.g00230.1.sm.mkhc, Zpz_sc03216.1.g00010.1.am.mk, Zpz_sc00334.1.g00130.1.sm.mk, Zpz_sc03399.1.g00020.1.sm.mk, Zpz_sc00234.1.g00150.1.sm.mkhc, Zpz_sc00030.1.g00130.1.am.mk, Zpz_sc00499.1.g00130.1.sm.mkhc, Zpz_sc00423.1.g00110.1.am.mk, Zpz_sc02882.1.g00080.1.am.mk, Zpz_sc05203.1.g00030.1.sm.mk, Zpz_sc02655.1.g00030.1.am.mkhc, Zpz_sc00047.1.g00630.1.am.mk, Zpz_sc00127.1.g00430.1.sm.mk,
Zpz_sc02378.1.g00040.1.am.mk, Zpz_sc00234.1.g00020.1.am.mk, Zpz_sc07072.1.g00020.1.sm.mkhc, Zpz_sc00433.1.g00130.1.sm.mkhc, Zpz_sc01281.1.g00120.1.sm.mk, Zpz_sc00653.1.g00010.1.am.mk, Zpz_sc01536.1.g00090.1.sm.mk, Zpz_sc00590.1.g00070.1.sm.mkhc, Zpz_sc03536.1.g00060.1.am.mk, Zpz_sc00529.1.g00110.1.sm.mkhc, Zpz_sc00322.1.g00600.1.sm.mk, Zpz_sc03383.1.g00050.1.sm.mk, Zpz_sc00363.1.g00400.1.am.mkhc, Zpz_sc00020.1.g00820.1.am.mk, Zpz_sc02606.1.g00040.1.am.mk, Zpz_sc00318.1.g00160.1.sm.mkhc, Zpz_sc00155.1.g00380.1.am.mk, Zpz_sc00546.1.g00310.1.sm.mk, Zpz_sc00026.1.g00460.1.sm.mkhc, Zpz_sc00133.1.g00010.1.am.mk, Zpz_sc01304.1.g00010.1.am.mk, Zpz_sc00034.1.g00470.1.am.mk, Zpz_sc00738.1.g00220.1.am.mk, Zpz_sc00281.1.g00250.1.am.mk, Zpz_sc00160.1.g00160.1.sm.mkhc,
Zpz_sc01360.1.g00090.1.am.mkhc, Zpz_sc03923.1.g00050.1.am.mk, Zpz_sc04161.1.g00030.1.sm.mk, Zpz_sc02812.1.g00090.1.am.mk, Zpz_sc01799.1.g00070.1.sm.mk, Zpz_sc00607.1.g00290.1.sm.mkhc, Zpz_sc01446.1.g00050.1.am.mkhc, Zpz_sc01440.1.g00030.1.sm.mk, Zpz_sc00896.1.g00130.1.sm.mk, Zpz_sc00004.1.g00590.1.am.mk, Zpz_sc04246.1.g00040.1.sm.mkhc, Zpz_sc00446.1.g00170.1.am.mk, Zpz_sc02671.1.g00020.1.am.mk, Zpz_sc01064.1.g00120.1.sm.mk, Zpz_sc01964.1.g00030.1.am.mk, Zpz_sc00907.1.g00110.1.sm.mkhc, Zpz_sc01141.1.g00040.1.sm.mkhc, Zpz_sc00206.1.g00420.1.sm.mkhc, Zpz_sc00127.1.g00350.1.sm.mkhc, Zpz_sc02882.1.g00060.1.am.mk, Zpz_sc00889.1.g00250.1.sm.mkhc, Zpz_sc01207.1.g00090.1.am.mkhc, Zpz_sc01212.1.g00230.1.am.mk, Zpz_sc03610.1.g00090.1.sm.mk, Zpz_sc02676.1.g00100.1.sm.mk,
Zpz_sc02072.1.g00060.1.sm.mkhc, Zpz_sc02886.1.g00050.1.am.mk, Zpz_sc03456.1.g00010.1.am.mk, Zpz_sc00034.1.g00660.1.am.mk, Zpz_sc00349.1.g00110.1.sm.mkhc, Zpz_sc00371.1.g00400.1.sm.mkhc, Zpz_sc00522.1.g00020.1.sm.mk, Zpz_sc04737.1.g00040.1.sm.mk, Zpz_sc00021.1.g00660.1.sm.mk, Zpz_sc00709.1.g00060.1.sm.mk, Zpz_sc00730.1.g00130.1.sm.mk, Zpz_sc00017.1.g00250.1.sm.mkhc, Zpz_sc02107.1.g00010.1.am.mk, Zpz_sc00448.1.g00030.1.am.mkhc, Zpz_sc02583.1.g00060.1.sm.mkhc, Zpz_sc00227.1.g00130.1.sm.mk, Zpz_sc04651.1.g00050.1.am.mk, Zpz_sc01092.1.g00100.1.sm.mk, Zpz_sc01049.1.g00100.1.am.mk, Zpz_sc01287.1.g00170.1.am.mk, Zpz_sc00817.1.g00140.1.sm.mkhc, Zpz_sc02686.1.g00090.1.am.mk, Zpz_sc02571.1.g00030.1.sm.mkhc, Zpz_sc01149.1.g00050.1.sm.mk, Zpz_sc00462.1.g00180.1.am.mk,
Zpz_sc03507.1.g00020.1.am.mk, Zpz_sc01578.1.g00010.1.sm.mk, Zpz_sc02777.1.g00070.1.sm.mkhc, Zpz_sc00001.1.g03210.1.sm.mkhc, Zpz_sc03849.1.g00010.1.sm.mkhc, Zpz_sc00084.1.g00150.1.sm.mkhc, Zpz_sc00002.1.g00770.1.am.mk, Zpz_sc03582.1.g00030.1.am.mk, Zpz_sc00026.1.g01210.1.sm.mkhc, Zpz_sc00544.1.g00100.1.sm.mkhc, Zpz_sc00045.1.g00420.1.sm.mkhc, Zpz_sc01658.1.g00190.1.sm.mkhc, Zpz_sc00760.1.g00350.1.sm.mkhc, Zpz_sc00258.1.g00230.1.sm.mkhc, Zpz_sc00617.1.g00020.1.sm.mk, Zpz_sc01188.1.g00170.1.am.mk, Zpz_sc04587.1.g00040.1.am.mk, Zpz_sc00879.1.g00060.1.sm.mkhc, Zpz_sc02563.1.g00030.1.sm.mk, Zpz_sc00220.1.g00320.1.sm.mk, Zpz_sc00787.1.g00070.1.am.mkhc, Zpz_sc00314.1.g00490.1.sm.mk, Zpz_sc00001.1.g02010.1.sm.mkhc, Zpz_sc00354.1.g00150.1.sm.mk, Zpz_sc04517.1.g00040.1.sm.mk,
Zpz_sc00048.1.g00740.1.sm.mkhc, Zpz_sc01172.1.g00130.1.sm.mk, Zpz_sc00125.1.g00350.1.sm.mkhc, Zpz_sc00747.1.g00070.1.sm.mk, Zpz_sc00268.1.g00270.1.sm.mkhc, Zpz_sc00124.1.g00340.1.am.mk, Zpz_sc02052.1.g00020.1.sm.mkhc, Zpz_sc00121.1.g00240.1.sm.mk, Zpz_sc09875.1.g00010.1.am.mk, Zpz_sc00724.1.g00140.1.sm.mkhc, Zpz_sc00811.1.g00350.1.sm.mkhc, Zpz_sc00831.1.g00020.1.am.mk, Zpz_sc00063.1.g00410.1.am.mk, Zpz_sc00670.1.g00260.1.sm.mkhc, Zpz_sc00385.1.g00110.1.sm.mkhc, Zpz_sc01930.1.g00120.1.am.mk, Zpz_sc00047.1.g00470.1.sm.mk, Zpz_sc01179.1.g00070.1.sm.mkhc, Zpz_sc02137.1.g00030.1.sm.mk, Zpz_sc02483.1.g00020.1.am.mk, Zpz_sc02312.1.g00100.1.am.mk, Zpz_sc01145.1.g00120.1.sm.mkhc, Zpz_sc00251.1.g00170.1.sm.mkhc, Zpz_sc03844.1.g00030.1.sm.mk, Zpz_sc00899.1.g00030.1.sm.mkhc,
Zpz_sc00552.1.g00110.1.sm.mkhc, Zpz_sc00097.1.g00270.1.sm.mkhc, Zpz_sc02724.1.g00060.1.sm.mkhc, Zpz_sc01642.1.g00150.1.sm.mkhc, Zpz_sc00746.1.g00130.1.sm.mkhc, Zpz_sc00436.1.g00100.1.sm.mk, Zpz_sc00452.1.g00290.1.sm.mk, Zpz_sc01254.1.g00120.1.sm.mk, Zpz_sc00439.1.g00060.1.am.mk, Zpz_sc00181.1.g00320.1.sm.mk, Zpz_sc00223.1.g00110.1.sm.mkhc, Zpz_sc02054.1.g00060.1.am.mk, Zpz_sc00321.1.g00050.1.sm.mk, Zpz_sc00081.1.g00090.1.sm.mk, Zpz_sc00939.1.g00220.1.sm.mk, Zpz_sc00206.1.g00110.1.sm.mk, Zpz_sc00288.1.g00140.1.am.mk, Zpz_sc01681.1.g00020.1.sm.mkhc, Zpz_sc00110.1.g00110.1.am.mkhc, Zpz_sc03035.1.g00020.1.am.mk, Zpz_sc00037.1.g00360.1.am.mk, Zpz_sc01413.1.g00020.1.sm.mk, Zpz_sc01510.1.g00020.1.am.mk, Zpz_sc00039.1.g00600.1.am.mk, Zpz_sc00242.1.g00240.1.am.mkhc,
Zpz_sc00847.1.g00110.1.sm.mkhc, Zpz_sc00084.1.g00110.1.sm.mk, Zpz_sc00634.1.g00120.1.sm.mkhc, Zpz_sc00350.1.g00370.1.sm.mkhc, Zpz_sc02190.1.g00100.1.sm.mk, Zpz_sc00410.1.g00100.1.sm.mk, Zpz_sc02112.1.g00130.1.sm.mk, Zpz_sc02421.1.g00150.1.am.mkhc, Zpz_sc00470.1.g00390.1.am.mk, Zpz_sc01856.1.g00010.1.am.mk, Zpz_sc04300.1.g00010.1.am.mk, Zpz_sc01294.1.g00190.1.am.mk, Zpz_sc00188.1.g00330.1.sm.mkhc, Zpz_sc01584.1.g00090.1.sm.mk, Zpz_sc01860.1.g00020.1.sm.mkhc, Zpz_sc01272.1.g00220.1.sm.mk, Zpz_sc00018.1.g00650.1.am.mkhc, Zpz_sc00014.1.g00500.1.am.mk, Zpz_sc00096.1.g00190.1.sm.mk, Zpz_sc01525.1.g00040.1.am.mkhc, Zpz_sc02307.1.g00110.1.sm.mk, Zpz_sc02790.1.g00040.1.sm.mk, Zpz_sc00861.1.g00110.1.am.mk, Zpz_sc06154.1.g00020.1.am.mk, Zpz_sc01331.1.g00150.1.sm.mk,
Zpz_sc02688.1.g00060.1.am.mk, Zpz_sc00213.1.g00050.1.am.mk, Zpz_sc02524.1.g00130.1.sm.mkhc, Zpz_sc01230.1.g00150.1.sm.mkhc, Zpz_sc03217.1.g00040.1.am.mk, Zpz_sc00041.1.g00220.1.sm.mkhc, Zpz_sc01814.1.g00090.1.am.mk, Zpz_sc00476.1.g00100.1.sm.mk, Zpz_sc00363.1.g00200.1.am.mkhc, Zpz_sc03310.1.g00010.1.sm.mk, Zpz_sc01162.1.g00170.1.am.mk, Zpz_sc04454.1.g00030.1.sm.mk, Zpz_sc08258.1.g00010.1.am.mk, Zpz_sc00236.1.g00140.1.sm.mk, Zpz_sc00476.1.g00130.1.sm.mk, Zpz_sc00481.1.g00280.1.sm.mk, Zpz_sc04105.1.g00010.1.am.mk, Zpz_sc00581.1.g00030.1.sm.mkhc, Zpz_sc01745.1.g00050.1.am.mk, Zpz_sc02377.1.g00080.1.am.mk, Zpz_sc00846.1.g00020.1.sm.mk, Zpz_sc00087.1.g00270.1.am.mk, Zpz_sc01289.1.g00170.1.sm.mkhc, Zpz_sc00091.1.g00110.1.sm.mkhc, Zpz_sc01339.1.g00120.1.sm.mkhc,
Zpz_sc00337.1.g00200.1.am.mk, Zpz_sc06819.1.g00010.1.am.mk, Zpz_sc01840.1.g00030.1.sm.mkhc, Zpz_sc00794.1.g00070.1.am.mkhc, Zpz_sc00015.1.g00570.1.sm.mkhc, Zpz_sc01746.1.g00040.1.sm.mkhc, Zpz_sc05684.1.g00030.1.sm.mkhc, Zpz_sc01393.1.g00020.1.am.mk, Zpz_sc02498.1.g00020.1.am.mk, Zpz_sc01833.1.g00020.1.sm.mkhc, Zpz_sc00892.1.g00080.1.sm.mkhc, Zpz_sc00096.1.g00330.1.sm.mk, Zpz_sc00461.1.g00250.1.am.mkhc, Zpz_sc00113.1.g00590.1.am.mkhc, Zpz_sc02131.1.g00090.1.sm.mkhc, Zpz_sc01172.1.g00210.1.am.mk, Zpz_sc02572.1.g00050.1.sm.mkhc, Zpz_sc00556.1.g00240.1.sm.mkhc, Zpz_sc00007.1.g00470.1.sm.mk, Zpz_sc00861.1.g00260.1.am.mk, Zpz_sc01015.1.g00120.1.sm.mk, Zpz_sc01397.1.g00080.1.am.mkhc, Zpz_sc01660.1.g00030.1.sm.mkhc, Zpz_sc00435.1.g00260.1.sm.mkhc, Zpz_sc01676.1.g00060.1.sm.mkhc,
Zpz_sc04301.1.g00010.1.am.mk, Zpz_sc01630.1.g00030.1.am.mk, Zpz_sc07192.1.g00010.1.sm.mk, Zpz_sc00109.1.g00540.1.sm.mkhc, Zpz_sc01384.1.g00130.1.sm.mk, Zpz_sc00773.1.g00010.1.sm.mk, Zpz_sc00030.1.g00650.1.sm.mk, Zpz_sc03676.1.g00060.1.sm.mk, Zpz_sc00113.1.g00080.1.sm.mkhc, Zpz_sc03112.1.g00010.1.am.mk, Zpz_sc00239.1.g00200.1.sm.mkhc, Zpz_sc01657.1.g00120.1.es.mkhc, Zpz_sc00419.1.g00250.1.sm.mkhc, Zpz_sc00036.1.g00630.1.sm.mk, Zpz_sc00536.1.g00130.1.am.mk, Zpz_sc01483.1.g00150.1.am.mk, Zpz_sc00181.1.g00300.1.sm.mkhc, Zpz_sc00177.1.g00150.1.sm.mkhc, Zpz_sc00435.1.g00380.1.sm.mkhc, Zpz_sc02907.1.g00010.1.am.mk, Zpz_sc09020.1.g00010.1.am.mk, Zpz_sc00802.1.g00280.1.sm.mk, Zpz_sc00895.1.g00070.1.sm.mkhc, Zpz_sc02868.1.g00010.1.am.mk, Zpz_sc02470.1.g00080.1.am.mk,
Zpz_sc00125.1.g00360.1.sm.mk, Zpz_sc00281.1.g00290.1.am.mk, Zpz_sc01127.1.g00050.1.am.mk, Zpz_sc04397.1.g00020.1.am.mk, Zpz_sc00610.1.g00130.1.sm.mkhc, Zpz_sc00063.1.g00210.1.am.mk, Zpz_sc01241.1.g00170.1.am.mk, Zpz_sc04849.1.g00020.1.sm.mk, Zpz_sc02905.1.g00040.1.sm.mk, Zpz_sc00472.1.g00200.1.sm.mkhc, Zpz_sc00586.1.g00020.1.sm.mkhc, Zpz_sc04243.1.g00010.1.am.mk, Zpz_sc00443.1.g00260.1.am.mkhc, Zpz_sc01302.1.g00040.1.am.mkhc, Zpz_sc05210.1.g00010.1.am.mk, Zpz_sc00831.1.g00250.1.sm.mk, Zpz_sc00327.1.g00020.1.am.mk, Zpz_sc02816.1.g00060.1.am.mk, Zpz_sc00836.1.g00030.1.sm.mkhc, Zpz_sc00960.1.g00080.1.am.mk, Zpz_sc00411.1.g00090.1.am.mk, Zpz_sc00003.1.g01190.1.am.mk, Zpz_sc00484.1.g00150.1.es.mkhc, Zpz_sc02430.1.g00050.1.sm.mk, Zpz_sc01862.1.g00070.1.sm.mkhc,
Zpz_sc03013.1.g00020.1.sm.mkhc, Zpz_sc01256.1.g00100.1.sm.mkhc, Zpz_sc00595.1.g00290.1.sm.mk, Zpz_sc01591.1.g00150.1.sm.mkhc, Zpz_sc03796.1.g00010.1.sm.mkhc, Zpz_sc03090.1.g00030.1.sm.mk, Zpz_sc00039.1.g00080.1.am.mk, Zpz_sc01720.1.g00040.1.sm.mk, Zpz_sc00580.1.g00050.1.am.mk, Zpz_sc01418.1.g00040.1.sm.mkhc, Zpz_sc00660.1.g00290.1.sm.mkhc, Zpz_sc01843.1.g00060.1.am.mkhc, Zpz_sc01491.1.g00090.1.am.mkhc, Zpz_sc01036.1.g00010.1.sm.mk, Zpz_sc00594.1.g00110.1.am.mk, Zpz_sc00482.1.g00080.1.sm.mkhc, Zpz_sc02364.1.g00020.1.sm.mk, Zpz_sc00001.1.g00270.1.sm.mk, Zpz_sc00134.1.g00660.1.am.mk, Zpz_sc02347.1.g00020.1.am.mkhc, Zpz_sc04561.1.g00020.1.sm.mkhc, Zpz_sc00232.1.g00220.1.sm.mk, Zpz_sc00187.1.g00390.1.sm.mkhc, Zpz_sc03775.1.g00030.1.am.mk, Zpz_sc01408.1.g00090.1.am.mk,
Zpz_sc02882.1.g00030.1.sm.mk, Zpz_sc00091.1.g00710.1.sm.mkhc, Zpz_sc00515.1.g00120.1.sm.mkhc, Zpz_sc00650.1.g00260.1.sm.mkhc, Zpz_sc03823.1.g00040.1.sm.mk, Zpz_sc00738.1.g00040.1.sm.mkhc, Zpz_sc00004.1.g01480.1.sm.mkhc, Zpz_sc00951.1.g00090.1.sm.mkhc, Zpz_sc00346.1.g00410.1.sm.mk, Zpz_sc00964.1.g00060.1.am.mk, Zpz_sc00318.1.g00180.1.sm.mkhc, Zpz_sc03272.1.g00030.1.am.mk, Zpz_sc00767.1.g00120.1.am.mk, Zpz_sc04521.1.g00040.1.sm.mk, Zpz_sc00001.1.g03220.1.am.mk, Zpz_sc01697.1.g00140.1.am.mk, Zpz_sc02109.1.g00050.1.sm.mk, Zpz_sc00187.1.g00280.1.am.mk, Zpz_sc04330.1.g00040.1.am.mk, Zpz_sc03164.1.g00020.1.am.mkhc, Zpz_sc00493.1.g00040.1.am.mk, Zpz_sc02786.1.g00050.1.am.mk, Zpz_sc00045.1.g00350.1.sm.mkhc, Zpz_sc02229.1.g00050.1.sm.mk, Zpz_sc04048.1.g00020.1.am.mk,
Zpz_sc02446.1.g00100.1.sm.mk, Zpz_sc00090.1.g00820.1.am.mk, Zpz_sc00097.1.g00440.1.sm.mkhc, Zpz_sc00756.1.g00030.1.am.mk, Zpz_sc00734.1.g00130.1.am.mk, Zpz_sc00336.1.g00310.1.sm.mk, Zpz_sc01309.1.g00070.1.sm.mkhc, Zpz_sc00506.1.g00180.1.sm.mk, Zpz_sc00234.1.g00360.1.sm.mkhc, Zpz_sc04209.1.g00030.1.sm.mkhc, Zpz_sc01820.1.g00020.1.sm.mk, Zpz_sc00259.1.g00120.1.sm.mkhc, Zpz_sc00275.1.g00110.1.sm.mkhc, Zpz_sc00035.1.g00280.1.sm.mk, Zpz_sc00016.1.g01380.1.am.mk, Zpz_sc00055.1.g00250.1.am.mk, Zpz_sc02388.1.g00090.1.sm.mk, Zpz_sc01822.1.g00070.1.sm.mk, Zpz_sc00174.1.g00320.1.am.mk, Zpz_sc04395.1.g00020.1.sm.mkhc, Zpz_sc00437.1.g00110.1.sm.mkhc, Zpz_sc00259.1.g00300.1.sm.mk, Zpz_sc02242.1.g00030.1.sm.mk, Zpz_sc01042.1.g00280.1.am.mk, Zpz_sc00856.1.g00080.1.sm.mk,
Zpz_sc01328.1.g00060.1.sm.mk, Zpz_sc01086.1.g00080.1.sm.mkhc, Zpz_sc01289.1.g00080.1.am.mk, Zpz_sc00506.1.g00140.1.sm.mkhc, Zpz_sc00466.1.g00430.1.am.mkhc, Zpz_sc01198.1.g00060.1.sm.mkhc, Zpz_sc00561.1.g00060.1.sm.mk, Zpz_sc00263.1.g00230.1.sm.mkhc, Zpz_sc00775.1.g00150.1.am.mkhc, Zpz_sc01436.1.g00060.1.sm.mk, Zpz_sc02391.1.g00100.1.sm.mkhc, Zpz_sc00243.1.g00100.1.am.mk, Zpz_sc01256.1.g00170.1.sm.mk, Zpz_sc00372.1.g00400.1.sm.mkhc, Zpz_sc03854.1.g00020.1.sm.mkhc, Zpz_sc03802.1.g00030.1.am.mk, Zpz_sc00896.1.g00030.1.am.mk, Zpz_sc00090.1.g00290.1.sm.mk, Zpz_sc00020.1.g00140.1.sm.mkhc, Zpz_sc02826.1.g00020.1.sm.mkhc, Zpz_sc03328.1.g00070.1.am.mk, Zpz_sc00520.1.g00020.1.am.mk, Zpz_sc00037.1.g00270.1.sm.mk, Zpz_sc00408.1.g00110.1.am.mk, Zpz_sc01040.1.g00060.1.am.mk,
Zpz_sc03958.1.g00020.1.am.mk, Zpz_sc00816.1.g00040.1.am.mk, Zpz_sc00165.1.g00370.1.sm.mk, Zpz_sc01431.1.g00110.1.sm.mk, Zpz_sc00223.1.g00190.1.am.mkhc, Zpz_sc01038.1.g00130.1.sm.mkhc, Zpz_sc00717.1.g00050.1.am.mk, Zpz_sc02755.1.g00030.1.sm.mkhc, Zpz_sc00084.1.g00400.1.am.mk, Zpz_sc01305.1.g00210.1.sm.mkhc, Zpz_sc00187.1.g00470.1.am.mkhc, Zpz_sc01996.1.g00140.1.am.mk, Zpz_sc02406.1.g00030.1.am.mk, Zpz_sc00870.1.g00190.1.sm.mk, Zpz_sc01676.1.g00170.1.sm.mk, Zpz_sc00584.1.g00130.1.sm.mkhc, Zpz_sc03495.1.g00010.1.am.mk, Zpz_sc00094.1.g00250.1.sm.mk, Zpz_sc02156.1.g00070.1.am.mk, Zpz_sc04215.1.g00050.1.am.mk, Zpz_sc00565.1.g00140.1.am.mkhc, Zpz_sc04642.1.g00010.1.am.mk, Zpz_sc00613.1.g00060.1.am.mk, Zpz_sc01623.1.g00070.1.sm.mkhc, Zpz_sc00419.1.g00260.1.sm.mk,
Zpz_sc00514.1.g00020.1.am.mk, Zpz_sc00109.1.g00260.1.sm.mkhc, Zpz_sc01694.1.g00160.1.sm.mk, Zpz_sc10476.1.g00010.1.am.mk, Zpz_sc00077.1.g00620.1.am.mk, Zpz_sc00019.1.g00500.1.sm.mkhc, Zpz_sc00890.1.g00150.1.am.mkhc, Zpz_sc02012.1.g00110.1.sm.mkhc, Zpz_sc02214.1.g00020.1.sm.mk, Zpz_sc01655.1.g00110.1.sm.mk, Zpz_sc03297.1.g00030.1.sm.mk, Zpz_sc03126.1.g00050.1.am.mk, Zpz_sc02077.1.g00130.1.sm.mkhc, Zpz_sc04503.1.g00010.1.am.mk, Zpz_sc00693.1.g00020.1.am.mkhc, Zpz_sc00245.1.g00110.1.sm.mkhc, Zpz_sc00017.1.g00460.1.sm.mk, Zpz_sc03512.1.g00020.1.sm.mk, Zpz_sc03999.1.g00030.1.am.mk, Zpz_sc00292.1.g00230.1.sm.mk, Zpz_sc02891.1.g00070.1.sm.mk, Zpz_sc02086.1.g00060.1.am.mk, Zpz_sc01250.1.g00060.1.sm.mk, Zpz_sc00412.1.g00190.1.am.mkhc, Zpz_sc02285.1.g00010.1.sm.mk,
Zpz_sc00760.1.g00040.1.sm.mk, Zpz_sc00834.1.g00150.1.sm.mkhc, Zpz_sc01826.1.g00050.1.sm.mkhc, Zpz_sc03600.1.g00010.1.am.mk, Zpz_sc00294.1.g00190.1.sm.mkhc, Zpz_sc01022.1.g00170.1.sm.mkhc, Zpz_sc00107.1.g00550.1.sm.mkhc, Zpz_sc00433.1.g00340.1.sm.mk, Zpz_sc00443.1.g00290.1.sm.mk, Zpz_sc01310.1.g00040.1.sm.mkhc, Zpz_sc05539.1.g00010.1.sm.mkhc, Zpz_sc03688.1.g00040.1.am.mk, Zpz_sc02471.1.g00080.1.am.mk, Zpz_sc01444.1.g00030.1.sm.mkhc, Zpz_sc00500.1.g00140.1.sm.mkhc, Zpz_sc00470.1.g00380.1.am.mk, Zpz_sc00004.1.g00430.1.am.mkhc, Zpz_sc00260.1.g00050.1.sm.mk, Zpz_sc00130.1.g00140.1.sm.mk, Zpz_sc00215.1.g00130.1.sm.mk, Zpz_sc00181.1.g00610.1.sm.mk, Zpz_sc00719.1.g00020.1.am.mk, Zpz_sc08740.1.g00010.1.am.mk, Zpz_sc00166.1.g00100.1.sm.mkhc, Zpz_sc00697.1.g00120.1.sm.mkhc,
Zpz_sc02558.1.g00060.1.sm.mk, Zpz_sc00119.1.g00290.1.am.mk, Zpz_sc00545.1.g00050.1.sm.mkhc, Zpz_sc01012.1.g00150.1.am.mk, Zpz_sc00259.1.g00490.1.sm.mk, Zpz_sc00501.1.g00150.1.sm.mk, Zpz_sc00338.1.g00170.1.sm.mkhc, Zpz_sc00017.1.g01460.1.am.mk, Zpz_sc00174.1.g00330.1.sm.mkhc, Zpz_sc04668.1.g00030.1.sm.mkhc, Zpz_sc03612.1.g00050.1.sm.mk, Zpz_sc01113.1.g00150.1.am.mk, Zpz_sc03246.1.g00050.1.am.mk, Zpz_sc01467.1.g00060.1.sm.mkhc, Zpz_sc05099.1.g00020.1.am.mk, Zpz_sc00466.1.g00060.1.sm.mkhc, Zpz_sc00527.1.g00190.1.sm.mk, Zpz_sc01314.1.g00040.1.sm.mkhc, Zpz_sc00268.1.g00090.1.am.mk, Zpz_sc03634.1.g00060.1.sm.mk, Zpz_sc01292.1.g00070.1.am.mk, Zpz_sc00499.1.g00050.1.am.mk, Zpz_sc00013.1.g01380.1.am.mk, Zpz_sc00001.1.g03260.1.am.mk, Zpz_sc01458.1.g00080.1.am.mk,
Zpz_sc00029.1.g00350.1.am.mk, Zpz_sc01110.1.g00120.1.sm.mkhc, Zpz_sc01074.1.g00210.1.am.mk, Zpz_sc02157.1.g00100.1.am.mkhc, Zpz_sc01752.1.g00150.1.am.mk, Zpz_sc00547.1.g00190.1.sm.mk, Zpz_sc01056.1.g00120.1.am.mkhc, Zpz_sc00140.1.g00100.1.sm.mkhc, Zpz_sc04086.1.g00010.1.am.mk, Zpz_sc00016.1.g00540.1.sm.mkhc, Zpz_sc03026.1.g00040.1.sm.mkhc, Zpz_sc00375.1.g00330.1.sm.mkhc, Zpz_sc00372.1.g00040.1.am.mk, Zpz_sc00724.1.g00040.1.am.mk, Zpz_sc00366.1.g00330.1.sm.mkhc, Zpz_sc02880.1.g00020.1.am.mk, Zpz_sc01419.1.g00100.1.sm.mk, Zpz_sc02083.1.g00130.1.am.mk, Zpz_sc02257.1.g00050.1.sm.mk, Zpz_sc02592.1.g00090.1.am.mkhc, Zpz_sc08926.1.g00010.1.sm.mk, Zpz_sc00254.1.g00300.1.am.mkhc, Zpz_sc00115.1.g00050.1.sm.mk, Zpz_sc01360.1.g00130.1.am.mk, Zpz_sc01257.1.g00080.1.sm.mkhc,
Zpz_sc00464.1.g00040.1.sm.mkhc, Zpz_sc00055.1.g00450.1.sm.mkhc, Zpz_sc01175.1.g00030.1.am.mk, Zpz_sc01793.1.g00170.1.am.mkhc, Zpz_sc01048.1.g00200.1.sm.mk, Zpz_sc01493.1.g00030.1.sm.mk, Zpz_sc01804.1.g00050.1.sm.mkhc, Zpz_sc01745.1.g00080.1.sm.mk, Zpz_sc08701.1.g00010.1.am.mk, Zpz_sc00070.1.g00230.1.am.mkhc, Zpz_sc03170.1.g00020.1.am.mkhc, Zpz_sc03613.1.g00020.1.sm.mk, Zpz_sc02207.1.g00070.1.am.mk, Zpz_sc05795.1.g00010.1.am.mk, Zpz_sc00148.1.g00520.1.sm.mkhc, Zpz_sc02126.1.g00080.1.am.mk, Zpz_sc01067.1.g00200.1.am.mk, Zpz_sc01373.1.g00090.1.sm.mkhc, Zpz_sc00829.1.g00130.1.sm.mkhc, Zpz_sc00002.1.g00150.1.am.mk, Zpz_sc02007.1.g00100.1.am.mk, Zpz_sc00250.1.g00120.1.am.mk, Zpz_sc01239.1.g00070.1.am.mkhc, Zpz_sc03428.1.g00010.1.am.mk, Zpz_sc03152.1.g00040.1.sm.mkhc,
Zpz_sc01579.1.g00190.1.am.mk, Zpz_sc01375.1.g00080.1.sm.mkhc, Zpz_sc00249.1.g00100.1.sm.mkhc, Zpz_sc01383.1.g00130.1.am.mk, Zpz_sc00313.1.g00220.1.sm.mkhc, Zpz_sc01682.1.g00050.1.am.mk, Zpz_sc03148.1.g00030.1.sm.mkhc, Zpz_sc00012.1.g00330.1.am.mk, Zpz_sc01168.1.g00150.1.sm.mk, Zpz_sc00046.1.g00990.1.sm.mk, Zpz_sc02421.1.g00070.1.am.mk, Zpz_sc00031.1.g00010.1.am.mk, Zpz_sc00043.1.g00360.1.am.mk, Zpz_sc02357.1.g00030.1.sm.mk, Zpz_sc03118.1.g00090.1.sm.mk, Zpz_sc02988.1.g00070.1.am.mk, Zpz_sc00800.1.g00080.1.am.mk, Zpz_sc00055.1.g00140.1.am.mk, Zpz_sc00121.1.g00260.1.sm.mk, Zpz_sc03244.1.g00070.1.am.mk, Zpz_sc01331.1.g00200.1.sm.mkhc, Zpz_sc00109.1.g00440.1.sm.mk, Zpz_sc03534.1.g00050.1.sm.mkhc, Zpz_sc00060.1.g00710.1.am.mk, Zpz_sc00016.1.g00350.1.sm.mk,
Zpz_sc05008.1.g00040.1.am.mk, Zpz_sc01111.1.g00110.1.am.mk, Zpz_sc09390.1.g00010.1.am.mk, Zpz_sc00421.1.g00180.1.am.mk, Zpz_sc00774.1.g00220.1.sm.mkhc, Zpz_sc00064.1.g00350.1.am.mk, Zpz_sc02752.1.g00100.1.am.mk, Zpz_sc02356.1.g00070.1.am.mk, Zpz_sc00201.1.g00010.1.sm.mk, Zpz_sc03592.1.g00040.1.am.mk, Zpz_sc01546.1.g00110.1.am.mkhc, Zpz_sc00095.1.g00030.1.sm.mkhc, Zpz_sc00398.1.g00330.1.sm.mkhc, Zpz_sc01579.1.g00200.1.am.mk, Zpz_sc01817.1.g00040.1.am.mk, Zpz_sc00780.1.g00210.1.am.mk, Zpz_sc01365.1.g00020.1.sm.mk, Zpz_sc00275.1.g00330.1.sm.mk, Zpz_sc00367.1.g00130.1.sm.mkhc, Zpz_sc00816.1.g00010.1.am.mk, Zpz_sc00242.1.g00080.1.sm.mk, Zpz_sc00048.1.g00720.1.am.mk, Zpz_sc03241.1.g00050.1.am.mk, Zpz_sc00003.1.g00810.1.sm.mkhc, Zpz_sc00912.1.g00140.1.sm.mkhc
